Organism: Hermetia illucens. Proteins placed by automatic annotation (unreviewed entries).

Member: triose-phosphate isomerase (EC 5.3.1.1). Genes: tpi (K7Z7M5), HERILL_LOCUS12258 (A0A7R8UYZ2)
  D-glyceraldehyde 3-phosphate = dihydroxyacetone phosphate [RHEA:18585]
Other members. Genes: HERILL_LOCUS10784 (A0A7R8UVZ2)

Pathway: gluconeogenesis (carbohydrate biosynthesis) in Hermetia illucens.
